RNA polymerase in Candidatus Xiphinematobacter

Genome GCA_016766615.1 (Verrucomicrobiota); 4 of 16 orthologous groups present.

- RpoA, DNA-directed RNA polymerase, alpha subunit/40 kD subunit (COG0202): JMM75_03245 (QQY07635.1, 346 aa)
- RpoC, DNA-directed RNA polymerase, beta' subunit/160 kD subunit (COG0086): JMM75_01390 (QQY07987.1, 1344 aa)
- RpoD, DNA-directed RNA polymerase, sigma subunit (sigma70/sigma32) (COG0568): JMM75_01835 (QQY07412.1, 395 aa)
- RpoN, DNA-directed RNA polymerase specialized sigma subunit, sigma54 homolog (COG1508): JMM75_01225 (QQY07877.1, 444 aa)
Not found in this genome: RpoB (COG0085), RpoE (COG1595), RpoE (COG3343), RpoEps (COG5503), RpoF (COG1460), RpoZ (COG1758), FliA (COG1191), RPB5 (COG2012), RPB7 (COG1095), RPB9 (COG1594), RPB11 (COG1761), RPC10 (COG1996)
